Reactions with no subsystem in Klebsiella michiganensis MGH87
Subsystem of AGORA2 Klebsiella michiganensis MGH87, a genome-scale metabolic model of Klebsiella michiganensis MGH87, version 2.01. It holds 1 reaction.

1. bio1
   0.0030965 10-Formyltetrahydrofolate + 0.0030965 2-Demethylmenaquinone 8 + 0.0030965 5-Methyltetrahydrofolate + 0.0030965 acyl carrier protein + 0.025011 Peptidoglycan polymer (n subunits) + 0.0030965 Adenosylcobalamin + 0.42793 L-alanine + 0.0030965 S-Adenosyl-L-methionine + 0.2467 L-arginine + 0.20083 L-asparagine + 0.20083 L-aspartate + 40.1102 ATP + 0.0030965 calcium(2+) + 0.0030965 Chloride + 0.010648 cardiolipin (tetraoctadecanoyl, n-C18:0) + 0.010648 cardiolipin (14-methyl-hexadecanoyl, anteiso-C17) + 0.010648 cardiolipin (15-methyl-hexadecanoyl, iso-C17) + 0.0030965 Coenzyme A + 0.0030965 Co2+ + 0.025011 core oligosaccharide lipid A + 0.084104 CTP + 0.0030965 Cu2+ + 0.076147 L-cysteine + 0.014254 dATP + 0.017785 dCTP + 0.017785 dGTP + DNA replication + 0.02504 dTDP-L-rhamnose + 0.014254 dTTP + 0.0030965 Flavin adenine dinucleotide oxidized + 0.0030965 Fe2+ + 0.0030965 Fe3+ + 0.21909 L-glutamine + 0.21909 L-glutamate + 0.50987 Glycine + 0.0030965 Reduced glutathione + 0.13541 GTP + 35.5403 Water + 0.079264 L-histidine + 0.2418 L-isoleucine + 0.0030965 potassium + 0.02504 KDO(2)-lipid IV(A) with laurate + 0.37539 L-leucine + 0.28544 L-lysine + 0.1278 L-methionine + 0.0030965 magnesium + 0.0030965 Mn2+ + 0.0030965 Menaquinone 8 + 0.0030965 Nicotinamide adenine dinucleotide + 0.0030965 Nicotinamide adenine dinucleotide phosphate + 0.010648 phosphatidylethanolamine (dioctadecanoyl, n-C18:0) + 0.010648 Phosphatidylethanolamine (14-methyl-hexadecanoyl, anteiso-C17) + 0.010648 Phosphatidylethanolamine (15-methyl-hexadecanoyl, iso-C17) + 0.010648 Phosphatidylglycerol (dioctadecanoyl, n-C18:0) + 0.010648 Phosphatidylglycerol (14-methyl-hexadecanoyl, anteiso-C17) + 0.010648 Phosphatidylglycerol (15-methyl-hexadecanoyl, iso-C17) + 0.15452 L-phenylalanine + 0.0030965 Protoheme + 0.18435 L-proline + Protein biosynthesis + 0.0030965 Putrescine + 0.0030965 Pyridoxal 5-phosphate + 0.0030965 Ubiquinone-8 + 0.0030965 Riboflavin + RNA transcription + 0.17946 L-serine + 0.0030965 Siroheme + 0.0030965 sulfate + 0.0030965 Spermidine + 0.0030965 5,6,7,8-Tetrahydrofolate + 0.0030965 Thiamine diphosphate + 0.21107 L-threonine + 0.047202 L-tryptophan + 0.12068 L-tyrosine + 0.025011 Undecaprenyl diphosphate + 0.090832 UTP + 0.35223 L-valine + 0.0030965 Zinc → 0.025011 Peptidoglycan polymer (n-1 subunits) + 40 ADP + 0.0030965 apoprotein + Produced biomass + 0.0030965 Cobinamide + 0.0030965 5,6-Dimethylbenzimidazole + 40 proton + 39.9969 hydrogenphosphate + 0.4846 Diphosphate  (cytoplasm)